Pathway: Biosynthesis of various plant secondary metabolites - Rickettsia endosymbiont of Cimex lectularius
KEGG pathway rex00999
Organism: Rickettsia endosymbiont of Cimex lectularius (Prokaryotes > Bacteria > Alphaproteobacteria > Rickettsia)
The steps and any description are KEGG's general ones. This genome's genes are matched to them by orthology.
Class: Metabolism > Biosynthesis of other secondary metabolites

Reactions:
- L-Methionine => S-Adenosyl-L-methionine. Orthophosphate + Diphosphate + S-Adenosyl-L-methionine <=> ATP + L-Methionine + H2O (R00177, EC 2.5.1.6). Catalysed by S-adenosylmethionine synthetase: metK (LF884_05160).
- cis-beta-D-Glucosyl-2-hydroxycinnamate => cis-2-Hydroxycinnamate. cis-beta-D-Glucosyl-2-hydroxycinnamate + H2O <=> cis-2-Hydroxycinnamate + D-Glucose (R04998, EC 3.2.1.21). Catalysed by beta-glucosidase: LF884_01760.
